A KEGG organism pathway
Organism: Stereum hirsutum (Eukaryotes > Fungi > Basidiomycetes > Agaricomycetes)
The steps and any description are KEGG's general ones. This genome's genes are matched to them by orthology.

Reaction sequence 1 (genes listed for only part of it)
(1) trans,trans-Farnesyl diphosphate => Presqualene diphosphate. 2 trans,trans-Farnesyl diphosphate <=> Diphosphate + Presqualene diphosphate (R00702, EC 2.5.1.21). Catalysed by farnesyl-diphosphate farnesyltransferase: STEHIDRAFT_69654.
(2) Presqualene diphosphate => Squalene. Presqualene diphosphate + NADPH + H+ <=> Diphosphate + Squalene + NADP+ (R02872, EC 2.5.1.21). Catalysed by farnesyl-diphosphate farnesyltransferase: STEHIDRAFT_69654.
(3) Squalene => (S)-2,3-Epoxysqualene. Squalene + Oxygen + [Reduced NADPH---hemoprotein reductase] <=> (S)-2,3-Epoxysqualene + [Oxidized NADPH---hemoprotein reductase] + H2O (R02874, EC 1.14.14.17). Catalysed by squalene monooxygenase: STEHIDRAFT_106330.
(4) (S)-2,3-Epoxysqualene <=> Lanosterol (R03199, EC 5.4.99.7). Catalysed by lanosterol synthase: STEHIDRAFT_57720.
(5) Lanosterol => 4,4-Dimethyl-5alpha-cholesta-8,14,24-trien-3beta-ol. Lanosterol + 3 [Reduced NADPH---hemoprotein reductase] + 3 Oxygen <=> 4,4-Dimethyl-5alpha-cholesta-8,14,24-trien-3beta-ol + Formate + 3 [Oxidized NADPH---hemoprotein reductase] + 4 H2O (R05640, EC 1.14.14.154). Catalysed by sterol 14alpha-demethylase: STEHIDRAFT_137057, STEHIDRAFT_59772.
(6) 4,4-Dimethyl-5alpha-cholesta-8,14,24-trien-3beta-ol => 14-Demethyllanosterol. 14-Demethyllanosterol + NADP+ <=> 4,4-Dimethyl-5alpha-cholesta-8,14,24-trien-3beta-ol + NADPH + H+ (R05639, EC 1.3.1.70). Catalysed by Delta14-sterol reductase: STEHIDRAFT_79891.
(7) 14-Demethyllanosterol => 4alpha-Methylzymosterol-4-carboxylate. 14-Demethyllanosterol + 6 Ferrocytochrome b5 + 3 Oxygen + 6 H+ <=> 4alpha-Methylzymosterol-4-carboxylate + 6 Ferricytochrome b5 + 4 H2O (R07509, EC 1.14.18.9). Catalysed by methylsterol monooxygenase: STEHIDRAFT_122854.
(8) 4alpha-Methylzymosterol-4-carboxylate => 3-Keto-4-methylzymosterol. 4alpha-Methylzymosterol-4-carboxylate + NADP+ <=> 3-Keto-4-methylzymosterol + NADPH + H+ + CO2 (R07494, EC 1.1.1.170). Catalysed by sterol-4alpha-carboxylate 3-dehydrogenase (decarboxylating): STEHIDRAFT_125133, STEHIDRAFT_171904, STEHIDRAFT_66049.
(9) 3-Keto-4-methylzymosterol => 4alpha-Methylzymosterol. Reaction R07495. No gene is listed for this step.
(10) 4alpha-Methylzymosterol => 4alpha-Carboxy-5alpha-cholesta-8,24-dien-3beta-ol. 4alpha-Methylzymosterol + 6 Ferrocytochrome b5 + 3 Oxygen + 6 H+ <=> 4alpha-Carboxy-5alpha-cholesta-8,24-dien-3beta-ol + 6 Ferricytochrome b5 + 4 H2O (R12403, EC 1.14.18.9). Catalysed by methylsterol monooxygenase: STEHIDRAFT_122854.
(11) 4alpha-Carboxy-5alpha-cholesta-8,24-dien-3beta-ol => Zymosterone. 4alpha-Carboxy-5alpha-cholesta-8,24-dien-3beta-ol + NADP+ <=> Zymosterone + NADPH + H+ + CO2 (R12404, EC 1.1.1.170). Catalysed by sterol-4alpha-carboxylate 3-dehydrogenase (decarboxylating): STEHIDRAFT_125133, STEHIDRAFT_171904, STEHIDRAFT_66049.
(12) Zymosterone => Zymosterol. Reaction R12405. No gene is listed for this step.
(13) Zymosterol => Fecosterol. S-Adenosyl-L-methionine + Zymosterol <=> S-Adenosyl-L-homocysteine + Fecosterol (R04427, EC 2.1.1.41). Catalysed by sterol 24-C-methyltransferase: STEHIDRAFT_119615.
(14) Fecosterol <=> Episterol (R07497). Catalysed by C-8 sterol isomerase: STEHIDRAFT_119668, STEHIDRAFT_52854.
(15) Episterol => 5-Dehydroepisterol. Episterol + 2 Ferrocytochrome b5 + Oxygen + 2 H+ <=> 5-Dehydroepisterol + 2 Ferricytochrome b5 + 2 H2O (R07491, EC 1.14.19.20). Catalysed by Delta7-sterol 5-desaturase: STEHIDRAFT_90966.
(16) 5-Dehydroepisterol => Ergosta-5,7,22,24(28)-tetraen-3beta-ol. 5-Dehydroepisterol + NADPH + H+ + Oxygen <=> Ergosta-5,7,22,24(28)-tetraen-3beta-ol + NADP+ + 2 H2O (R07506, EC 1.14.19.41). Catalysed by sterol 22-desaturase: STEHIDRAFT_123767.
(17) Ergosta-5,7,22,24(28)-tetraen-3beta-ol => Ergosterol. Ergosterol + NADP+ <=> Ergosta-5,7,22,24(28)-tetraen-3beta-ol + NADPH + H+ (R05641, EC 1.3.1.71). Catalysed by Delta24(24(1))-sterol reductase: STEHIDRAFT_79157.
(18) Ergosterol => Vitamin D2. Ergosterol + hn <=> Vitamin D2 (R03677). Non-enzymatic.

Further reactions
* Cycloartenol => 24-Methylidenecycloartanol. Cycloartenol + S-Adenosyl-L-methionine <=> 24-Methylidenecycloartanol + S-Adenosyl-L-homocysteine (R07481, EC 2.1.1.41). Catalysed by sterol 24-C-methyltransferase: STEHIDRAFT_119615.
* Obtusifoliol => 4alpha-Methyl-5alpha-ergosta-8,14,24(28)-trien-3beta-ol. Obtusifoliol + 3 [Reduced NADPH---hemoprotein reductase] + 3 Oxygen <=> 4alpha-Methyl-5alpha-ergosta-8,14,24(28)-trien-3beta-ol + Formate + 3 [Oxidized NADPH---hemoprotein reductase] + 4 H2O (R05731, EC 1.14.14.154). Catalysed by sterol 14alpha-demethylase: STEHIDRAFT_137057, STEHIDRAFT_59772.
* 4alpha-Methyl-5alpha-ergosta-8,14,24(28)-trien-3beta-ol => 4alpha-Methylfecosterol. 4alpha-Methyl-5alpha-ergosta-8,14,24(28)-trien-3beta-ol + NADPH + H+ <=> 4alpha-Methylfecosterol + NADP+ (R07483, EC 1.3.1.70). Catalysed by Delta14-sterol reductase: STEHIDRAFT_79891.
* Delta7-Avenasterol => 5-Dehydroavenasterol. Delta7-Avenasterol + 2 Ferrocytochrome b5 + Oxygen + 2 H+ <=> 5-Dehydroavenasterol + 2 Ferricytochrome b5 + 2 H2O (R07486, EC 1.14.19.20). Catalysed by Delta7-sterol 5-desaturase: STEHIDRAFT_90966.
* Lathosterol => 7-Dehydrocholesterol. Lathosterol + 2 Ferrocytochrome b5 + Oxygen + 2 H+ <=> 7-Dehydrocholesterol + 2 Ferricytochrome b5 + 2 H2O (R07215, EC 1.14.19.20). Catalysed by Delta7-sterol 5-desaturase: STEHIDRAFT_90966.
* Episterol => 5,7,24(28)-Ergostatrienol. Episterol + 2 Ferrocytochrome b5 + Oxygen + 2 H+ <=> 5,7,24(28)-Ergostatrienol + 2 Ferricytochrome b5 + 2 H2O (R07505). Catalysed by Delta7-sterol 5-desaturase: STEHIDRAFT_90966.
* Lanosterol => 4,4-Dimethyl-5alpha-cholesta-8,14,24-trien-3beta-ol. Lanosterol + 6 Reduced ferredoxin + 6 H+ + 3 Oxygen <=> 4,4-Dimethyl-5alpha-cholesta-8,14,24-trien-3beta-ol + Formate + 6 Oxidized ferredoxin + 4 H2O (R12323, EC 1.14.15.36). Catalysed by sterol 14alpha-demethylase: STEHIDRAFT_137057, STEHIDRAFT_59772.
* Cholesterol <=> Cholesterol ester. Acyl-CoA + Cholesterol <=> CoA + Cholesterol ester (R01461, EC 2.3.1.26). Catalysed by sterol O-acyltransferase: STEHIDRAFT_125940.
* Cholesterol ester => Cholesterol. Cholesterol ester + H2O <=> Cholesterol + Fatty acid (R01462, EC 3.1.1.13). Catalysed by lysosomal acid lipase/cholesteryl ester hydrolase: STEHIDRAFT_104818.

Name of this pathway: Steroid biosynthesis - Stereum hirsutum
KEGG pathway shs00100
Class: Metabolism > Lipid metabolism
